AGORA2 Lactobacillus pentosus KCA1, a genome-scale metabolic model of Lactobacillus pentosus KCA1: subsystems with one or two reactions
Reactions are grouped by the subsystem they have in other AGORA2 strains.

Benzoate degradation
1. 4-oxalocrotonate tautomerase, EC 5.3.2.6
   2-Hydroxymuconate <-> 4-Oxalocrotonate  (cytoplasm)
   Genes: g.24585.CDS.1857 or g.24585.CDS.2612
2. 4-carboxymuconolactone decarboxylase, EC 4.1.1.44
   2-Carboxy-2,5-dihydro-5-oxofuran-2-acetate + H+ -> 5-Oxo-4,5-dihydrofuran-2-acetate + CO2  (cytoplasm)
   Genes: g.24585.CDS.2523 or g.24585.CDS.2414 or g.24585.CDS.2053

Beta-alanine metabolism
1. Aminobutyraldehyde Dehydrogenase, EC 1.2.1.-, 1.2.1.19, 1.2.1.3
   4-Aminobutanal + H2O + NAD+ -> 4-Aminobutanoate + 2 H+ + NADH  (cytoplasm)
   Genes: g.24585.CDS.2521

Fatty acid oxidation
1. Acetyl Coenzyme A Acp Transacylase, EC 2.3.1.38
   acyl carrier protein + Acetyl-CoA <-> Acetyl-ACP + CoA  (cytoplasm)
   Genes: (g.24585.CDS.1672 or g.24585.CDS.333) and g.24585.CDS.1327
2. Malonyl Coenzyme A-Acp Transacylase, EC 2.3.1.85
   acyl carrier protein + Malonyl-CoA <-> CoA + Malonyl-[acyl-carrier protein]  (cytoplasm)
   Genes: g.24585.CDS.1045

Phosphonate and phosphinate metabolism
1. 2 aminoethylphosphonate pyruvate transaminase, EC 2.6.1.37
   (2-Aminoethyl)phosphonate + Pyruvate -> L-alanine + Phosphonoacetaldehyde  (cytoplasm)
   Genes: g.24585.CDS.176

Aminobenzoate degradation
1. Acylamide aminohydrolase, EC 3.5.1.4
   Benzamide + H2O -> benzoate + Ammonium  (cytoplasm)
   Genes: g.24585.CDS.2130

Heparan sulfate degradation
1. B-galactosidase (Lactulose)
   H2O + Lactulose -> D-Fructose + D-Galactose  (cytoplasm)
   Genes: 1136177.4.2896_14.peg

Drug metabolism
1. B-Galactosidase (Lactulose), Extracellular
   H2O + Lactulose -> D-Fructose + D-Galactose  (extracellular)
   Genes: 1136177.4.2881_10.peg or 1136177.4.2904_8.peg

Ascorbate and aldarate metabolism
1. galactarate dehydratase, EC 4.2.1.42
   D-Galactarate -> 5-Dehydro-4-deoxy-D-glucarate + H2O  (cytoplasm)
   Genes: g.24585.CDS.865 or g.24585.CDS.1877

tRNA Charging
1. glutamyl-tRNA reductase, EC 1.2.1.70
   L-Glutamyl-tRNA(Glu) + H+ + NADPH -> L-Glutamate 1-semialdehyde + NADP+ + tRNA (Glu)  (cytoplasm)
2. Glutamyl-tRNA synthetase, EC 6.1.1.17
   ATP + L-glutamate + tRNA (Glu) -> AMP + L-Glutamyl-tRNA(Glu) + Diphosphate  (cytoplasm)
   Genes: g.24585.CDS.743

Tetrahydrobiopterin metabolism
1. GTP Cyclohydrolase I, EC 3.5.4.16
   GTP + H2O -> 7,8-dihydroneopterin 3-triphosphate(4-) + Formate + H+  (cytoplasm)
   Genes: 1136177.4.2675_1.peg

Miscellaneous
1. Carboxylic Acid Dissociation, EC 4.2.1.1
   CO2 + H2O <-> H+ + Bicarbonate  (cytoplasm)
   Genes: g.24585.CDS.1991
2. Peroxidase (Multiple Substrates), EC 1.11.1.21, 1.11.1.6, 1.11.1.7
   Hydrogen peroxide + methanol -> formaldehyde + 2 H2O  (cytoplasm)
   Genes: g.24585.CDS.3091

Selenoamino acid metabolism
1. Cystathionine Gamma-Lyase, EC 4.4.1.1
   H2O + selenomethionine <-> 2-Oxobutanoate + Methaneselenol + Ammonium  (cytoplasm)
   Genes: 1136177.4.1700.peg

Lipopolysaccharide biosynthesis
1. 3-deoxy-manno-octulosonate cytidylyltransferase, EC 2.7.7.38
   CTP + 3-Deoxy-D-manno-2-octulosonate -> CMP-3-deoxy-D-manno-octulosonate + Diphosphate  (cytoplasm)
   Genes: g.24585.CDS.1806

Others
1. Malonate decarboxylase, EC 4.1.1.89
   Malonate + H+ -> Acetate + CO2  (cytoplasm)
   Genes: unknown gene and g.24585.CDS.1052 and g.24585.CDS.1021 and g.24585.CDS.1827 and g.24585.CDS.1052 and g.24585.CDS.1916 and g.24585.CDS.986
2. Peptide-methionine thioredoxin-disulfide S-oxidoreductase
   H2O + Peptide-L-methionine + Oxidized thioredoxin <-> Peptide-L-methionine (R)-S-oxide + Reduced thioredoxin  (cytoplasm)
   Genes: g.24585.CDS.958

O-glycan degradation
1. Sialidase, Cytosol (Neu2)
   GT1b + H2O -> N-acetylneuraminate + GD1b  (cytoplasm)
   Genes: g.24585.CDS.2965 or g.24585.CDS.2268

Unassigned
1. Oxaloacetate Decarboxylase, EC 1.1.1.38, 1.1.1.40, 4.1.1.-, 4.1.1.3
   H+ + Oxaloacetate -> CO2 + Pyruvate  (cytoplasm)
   Genes: g.24585.CDS.677 or g.24585.CDS.1229
2. ATP:(R)-Glycerate 3-Phosphotransferase Ec:2.7.1.31
   ATP + D-glycerate -> 3-Phospho-D-glycerate + ADP + H+  (cytoplasm)
   Genes: g.24585.CDS.2738 or g.24585.CDS.76

Aminophosphonate metabolism
1. phosphonoacetaldehyde hydrolase, EC 3.11.1.1
   H2O + Phosphonoacetaldehyde -> Acetaldehyde + phosphate  (cytoplasm)
   Genes: g.24585.CDS.515

Oxidative phosphorylation
1. Inorganic Diphosphatase, EC 3.6.1.1
   H2O + Diphosphate -> H+ + 2 phosphate  (cytoplasm)
   Genes: g.24585.CDS.1760

Vitamin A metabolism
1. Retinol Dehydrogenase (All-Trans), EC 1.1.1.1, 1.1.1.105
   NAD+ + All-trans-Retinol <-> H+ + NADH + All-trans-Retinal  (cytoplasm)
   Genes: g.24585.CDS.1201 or g.24585.CDS.2178 or g.24585.CDS.2626 or g.24585.CDS.1421 or g.24585.CDS.2950 or g.24585.CDS.2164

Lipoate metabolism
1. RE1944, EC 2.3.1.65
   ATP + Lipoate <-> lipoyl-AMP(1-) + Diphosphate  (cytoplasm)
   Genes: g.24585.CDS.2395 or g.24585.CDS.2540 or g.24585.CDS.2059

Carbon fixation in photosynthetic organisms
1. Sedoheptulose 1,7-bisphosphate 1-phosphohydrolase
   H2O + Sedoheptulose 1,7-bisphosphate -> phosphate + Sedoheptulose 7-phosphate  (cytoplasm)
   Genes: g.24585.CDS.2687

Nucleotide sugar metabolism
1. DTDPglucose 4, 6-Dehydratase, EC 4.2.1.46
   dTDP-glucose(2-) -> dTDP-4-dehydro-6-deoxy-alpha-D-glucose(2-) + H2O  (cytoplasm)
   Genes: g.24585.CDS.865 or g.24585.CDS.1877

ROS detoxification
1. hydrogen peroxide reductase (thioredoxin), EC 1.11.1.7
   Hydrogen peroxide + Reduced thioredoxin -> 2 H2O + Oxidized thioredoxin  (cytoplasm)
   Genes: g.24585.CDS.1275 or g.24585.CDS.1382 or g.24585.CDS.2218
2. Hydrogen-Peroxide:Hydrogen-Peroxide Oxidoreductase Ec:1.11.1.6
   2 Hydrogen peroxide -> 2 H2O + O2  (cytoplasm)
   Genes: g.24585.CDS.3091 or g.24585.CDS.3091

CoA catabolism
1. ATP:Pantothenate 4-Phosphotransferase, EC 2.7.1.33
   N-[(R)-pantothenoyl]-L-cysteinate + ATP <-> N-((R)-4-Phosphopantothenoyl)-L-cysteine + ADP + H+  (cytoplasm)
   Genes: g.24585.CDS.387

Bile acid synthesis
1. Alcohol Dehydrogenase Bile Acid Biosynthesis
   NAD+ + 5beta-cholestane-3alpha,7alpha,26-triol <-> H+ + NADH + 3alpha,7alpha-dihydroxy-5beta-cholestan-26-al  (cytoplasm)
   Genes: g.24585.CDS.2164 or g.24585.CDS.2178 or g.24585.CDS.1201 or g.24585.CDS.2950 or g.24585.CDS.1421 or g.24585.CDS.2626